Glycerol degradation via glycerol kinase pathway in Vibrio sagamiensis NBRC 104589

Class: Polyol metabolism. Proteins placed by automatic annotation (unreviewed entries).

Sub-pathway: sn-glycerol 3-phosphate from glycerol
Step 1 of 1: glycerol kinase (EC 2.7.1.30). Genes: glpK (VSA01S_01200, A0A511Q9U4)
  glycerol + ATP = sn-glycerol 3-phosphate + ADP + H(+) [RHEA:21644]
